EMBL GEMs Lactobacillus thailandensis DSM 22698 JCM 13996: Valine, leucine, and isoleucine metabolism
Organism: Lactobacillus thailandensis DSM 22698 JCM 13996
9 reactions and 1 gene.
The model file names no subsystems; reactions are grouped by the subsystem or pathway that their identifiers have in BiGG, VMH, KEGG or MetaCyc, so a group may be only a fragment of its pathway.

reaction | equation | compartment | EC | gene rule | PMID
2-aceto-2-hydroxybutanoate synthase | 2-Oxobutanoate + H+ + Pyruvate → (S)-2-Aceto-2-hydroxybutanoate + CO2 | cytosol | 2.2.1.6 | - | -
Ketol-acid reductoisomerase (2-Acetolactate) | (S)-2-Aceto-2-hydroxybutanoate + H+ + Nicotinamide adenine dinucleotide phosphate - reduced ⇌ (R)-2,3-Dihydroxy-3-methylpentanoate + Nicotinamide adenine dinucleotide phosphate | cytosol | 1.1.1.86 | - | -
Dihydroxy-acid dehydratase (2,3-dihydroxy-3-methylpentanoate) | (R)-2,3-Dihydroxy-3-methylpentanoate → (S)-3-Methyl-2-oxopentanoate + H2O | cytosol | 4.2.1.9 | - | -
Isoleucine transaminase | 2-Oxoglutarate + L-Isoleucine ⇌ (S)-3-Methyl-2-oxopentanoate + L-Glutamate | cytosol | 2.6.1.42 | WP_054750373.1 | -
Leucine transaminase | 2-Oxoglutarate + L-Leucine ⇌ 4-Methyl-2-oxopentanoate + L-Glutamate | cytosol | 2.6.1.67 | WP_054750373.1 | -
L leucine dehydrogenase | H2O + L-Leucine + Nicotinamide adenine dinucleotide ⇌ 4-Methyl-2-oxopentanoate + H+ + Nicotinamide adenine dinucleotide - reduced + Ammonium | cytosol | 1.4.1.9 | - | -
Valine transaminase | 2-Oxoglutarate + L-Valine ⇌ 3-Methyl-2-oxobutanoate + L-Glutamate | cytosol | 2.6.1.6 | WP_054750373.1 | -
Valine dehydrogenase | H2O + Nicotinamide adenine dinucleotide + L-Valine ⇌ 3-Methyl-2-oxobutanoate + H+ + Nicotinamide adenine dinucleotide - reduced + Ammonium | cytosol | 1.4.1.23, 1.4.1.9 | - | -
Acetolactate synthase | H+ + 2 Pyruvate → (S)-2-Acetolactate + CO2 | cytosol | 2.2.1.6 | - | -